L-alanine degradation via dehydrogenase pathway in Micromonospora deserti

Class: Amino-acid degradation. Proteins placed by automatic annotation (unreviewed entries).

Sub-pathway: NH(3) and pyruvate from L-alanine
Step 1 of 1: alanine dehydrogenase (EC 1.4.1.1). Genes: ald (C1I99_13140, A0A2W2E0T3)
  L-alanine + NAD(+) + H2O = pyruvate + NH4(+) + NADH + H(+) [RHEA:18405]
